Thiamine biosynthesis in Thermocaproicibacter melissae MDTJ8

Genome GCF_024498295.1 (Clostridia); 2 of 11 orthologous groups present.

- ThiI, Adenylyl- and sulfurtransferase ThiI (COG0301; EC 2.8.1.4): NOG13_RS06470 (WP_283109761.1, 391 aa)
  [ThiI sulfur-carrier protein]-S-sulfanyl-L-cysteine + a uridine in tRNA + 2 reduced [2Fe-2S]-[ferredoxin] + ATP + H(+) = [ThiI sulfur-carrier protein]-L-cysteine + a 4-thiouridine in tRNA + 2 oxidized [2Fe-2S]-[ferredoxin] + AMP + diphosphate
- ThiN, Thiamine pyrophosphokinase (COG1564; EC 2.7.6.2): NOG13_RS04950 (WP_283109481.1, 211 aa)
  thiamine + ATP = thiamine diphosphate + AMP + H(+)
Not found in this genome: ThiC (COG0422), ThiD (COG0351), ThiS (COG2104), ThiE (COG0352), ThiG (COG2022), ThiH (COG1060), ThiL (COG0611), ThiM (COG2145), ThiR (COG1992)
